Organism: Aliarcobacter butzleri RM4018. Proteins placed by automatic annotation (unreviewed entries).

Sub-pathway: L-homoserine from L-aspartate
Step 1 of 3: aspartate kinase (EC 2.7.2.4). Genes: lysC (Abu_1199, A8EU35)
  L-aspartate + ATP = 4-phospho-L-aspartate + ADP [RHEA:23776]
Step 2 of 3: aspartate-semialdehyde dehydrogenase (EC 1.2.1.11). Genes: asd (Abu_1788, A8EVQ5)
  L-aspartate 4-semialdehyde + phosphate + NADP(+) = 4-phospho-L-aspartate + NADPH + H(+) [RHEA:24284]
Step 3 of 3: homoserine dehydrogenase (EC 1.1.1.3). Genes: hom (Abu_0158, A8ER68)
  L-homoserine + NADP(+) = L-aspartate 4-semialdehyde + NADPH + H(+) [RHEA:15761]

Sub-pathway: L-methionine from L-homocysteine (MetE route)
Step 1 of 1: 5-methyltetrahydropteroyltriglutamate--homocysteine S-methyltransferase (EC 2.1.1.14). Genes: metE (Abu_2028, A8EWC2)
  5-methyltetrahydropteroyltri-L-glutamate + L-homocysteine = tetrahydropteroyltri-L-glutamate + L-methionine [RHEA:21196]

Sub-pathway: L-methionine from L-homocysteine (MetH route)
Step 1 of 1: methionine synthase (EC 2.1.1.13). Genes: metH (Abu_0117, A8ER28)
  (6S)-5-methyl-5,6,7,8-tetrahydrofolate + L-homocysteine = (6S)-5,6,7,8-tetrahydrofolate + L-methionine [RHEA:11172]

Sub-pathway: O-acetyl-L-homoserine from L-homoserine
Step 1 of 1: homoserine O-acetyltransferase (EC 2.3.1.31). Genes: metX (Abu_1376, A8EUK7)
  L-homoserine + acetyl-CoA = O-acetyl-L-homoserine + CoA [RHEA:13701]

Pathway: L-methionine biosynthesis via de novo pathway (amino-acid biosynthesis) in Aliarcobacter butzleri RM4018.
